Selenocompound metabolism - Providencia alcalifaciens
KEGG pathway pala00450
Organism: Providencia alcalifaciens (Prokaryotes > Bacteria > Enterobacteria > Providencia)
Genes are placed on KEGG's reference pathway by orthology. The organism may not use every step.
Class: Metabolism > Metabolism of other amino acids

Reactions
  L-Selenocysteine => L-Alanine + Hydrogen selenide. L-Selenocysteine + Reduced acceptor <=> Hydrogen selenide + L-Alanine + Acceptor (R03599, EC 4.4.1.16). Catalysed by cysteine desulfurase / selenocysteine lyase: CO695_15900.
  Hydrogen selenide => Selenophosphoric acid. ATP + Hydrogen selenide + H2O <=> AMP + Selenophosphoric acid + Orthophosphate (R03595, EC 2.7.9.3). Catalysed by selenide, water dikinase: CO695_14095.
  L-Seryl-tRNA(Sec) + Selenophosphoric acid => L-Selenocysteinyl-tRNA(Sec). L-Seryl-tRNA(Sec) + Selenophosphoric acid <=> L-Selenocysteinyl-tRNA(Sec) + Orthophosphate (R08219, EC 2.9.1.1). Catalysed by L-seryl-tRNA(Ser) seleniumtransferase: CO695_04770, CO695_07725.
  Selenate => Adenylyl selenate. ATP + Selenate <=> Diphosphate + Adenylyl selenate (R04929, EC 2.7.7.4). Catalysed by sulfate adenylyltransferase subunit 1: CO695_08925; sulfate adenylyltransferase subunit 2: CO695_08920.
  L-Selenocysteine => L-Selenocystathionine. O-Phosphorylhomoserine + L-Selenocysteine <=> L-Selenocystathionine + Orthophosphate (R04944, EC 2.5.1.48). Catalysed by cystathionine gamma-synthase: CO695_05220.
  L-Selenocystathionine => Selenohomocysteine. L-Selenocystathionine + H2O <=> Selenohomocysteine + Ammonia + Pyruvate (R04941, EC 4.4.1.13). Catalysed by cysteine-S-conjugate beta-lyase: CO695_01520.
  Selenohomocysteine => L-Selenomethionine. Selenohomocysteine + 5-Methyltetrahydropteroyltri-L-glutamate <=> L-Selenomethionine + Tetrahydropteroyltri-L-glutamate (R09365, EC 2.1.1.13, 2.1.1.14). Catalysed by 5-methyltetrahydrofolate--homocysteine methyltransferase: CO695_02730; 5-methyltetrahydropteroyltriglutamate--homocysteine methyltransferase: CO695_02110, CO695_10430.
  L-Selenomethionine => Methaneselenol. L-Selenomethionine + H2O <=> Methaneselenol + Ammonia + 2-Oxobutanoate (R04770, EC 4.4.1.11). Catalysed by methionine-gamma-lyase: CO695_08880.
  L-Selenomethionine => Selenomethionyl-tRNA(Met). ATP + L-Selenomethionine + tRNA(Met) <=> AMP + Diphosphate + Selenomethionyl-tRNA(Met) (R04773, EC 6.1.1.10). Catalysed by methionyl-tRNA synthetase: metG (CO695_18075).
  L-Selenocysteine => L-Selenocystathionine. O-Succinyl-L-homoserine + L-Selenocysteine <=> L-Selenocystathionine + Succinate (R04946, EC 2.5.1.48). Catalysed by cystathionine gamma-synthase: CO695_05220.
  Selenite => Hydrogen selenide. Hydrogen selenide + 3 NADP+ + 3 H2O <=> Selenite + 3 NADPH + 5 H+ (R03596, EC 1.8.1.9). Catalysed by thioredoxin reductase (NADPH): trxB (CO695_17535).
  Methylselenic acid => Methaneselenol. 2 NADPH + 2 H+ + Methylselenic acid <=> 2 NADP+ + 2 H2O + Methaneselenol (R09372, EC 1.8.1.9). Catalysed by thioredoxin reductase (NADPH): trxB.
